One subsystem of EMBL GEMs Rhodococcus maanshanensis NBRC 100610, a genome-scale metabolic model of Rhodococcus maanshanensis NBRC 100610: 4 reactions and 4 genes.
The model file names no subsystems; reactions are grouped by the subsystem or pathway that their identifiers have in BiGG, VMH, KEGG or MetaCyc, so a group may be only a fragment of its pathway.

reaction | equation | compartment | EC | gene rule | PMID
2 Methylprop 2 enoyl CoA  2 Methylbut 2 enoyl CoA | H2O + Trans-2-Methylbut-2-enoyl-CoA <=> (S)-3-Hydroxy-2-methylbutyryl-CoA | cytosol | 4.2.1.17 | WP_072753978.1 or WP_072754122.1 | -
3 hydroxyacyl CoA dehydrogenase  2 Methylacetoacetyl CoA | NAD+ + (S)-3-Hydroxy-2-methylbutyryl-CoA <=> H+ + NADH + 2-Methyl-3-acetoacetyl-CoA | cytosol | 1.1.1.35 | - | -
2-Methylacetyl-CoA thiolase | CoA + 2-Methyl-3-acetoacetyl-CoA => Acetyl-CoA + Propanoyl-CoA | cytosol | 2.3.1.9 | WP_072749522.1 or WP_072750842.1 | -
2-oxoisovalerate dehydrogenase (acylating; 3-methyl-2-oxopentanoate) | (S)-3-Methyl-2-oxopentanoate + CoA + NAD+ => CO2 + NADH + 2-Methylbutanoyl-CoA | cytosol | 1.2.1.25 | - | -

Genes: WP_072753978.1, WP_072754122.1, WP_072749522.1, WP_072750842.1

Subsystem: Valine, leucine and isoleucine degradation